Organism: Sulfitobacter delicatus. Proteins placed by automatic annotation (unreviewed entries).

Sub-pathway: malonyl-CoA from acetyl-CoA
Step 1 of 1: biotin carboxylase (EC 6.3.4.14). Genes: SAMN04489759_103327 (A0A1G7PGR2)
  N(6)-biotinyl-L-lysyl-[protein] + hydrogencarbonate + ATP = N(6)-carboxybiotinyl-L-lysyl-[protein] + ADP + phosphate + H(+) [RHEA:13501]
Step 1 of 1: acetyl-CoA carboxytransferase (EC 2.1.3.15). Genes: accA (SAMN04489759_101195, A0A1G7HQW4), accD (SAMN04489759_101273, A0A1G7I0R7)
  N(6)-carboxybiotinyl-L-lysyl-[protein] + acetyl-CoA = N(6)-biotinyl-L-lysyl-[protein] + malonyl-CoA [RHEA:54728]

Pathway: malonyl-CoA biosynthesis (lipid metabolism) in Sulfitobacter delicatus.
